NAD biosynthesis in Cellulophaga algicola DSM 14237

Genome GCF_000186265.1 (Bacteroidota); 6 of 9 orthologous groups present.

- NadC, Nicotinate-nucleotide pyrophosphorylase (COG0157; EC 2.4.2.19): CELAL_RS00205 (WP_013548894.1, 285 aa)
  nicotinate beta-D-ribonucleotide + CO2 + diphosphate = quinolinate + 5-phospho-alpha-D-ribose 1-diphosphate + 2 H(+)
- PncB, Nicotinate phosphoribosyltransferase (COG1488; EC 6.3.4.21): CELAL_RS19385 (WP_013552593.1, 484 aa)
  5-phospho-alpha-D-ribose 1-diphosphate + nicotinate + ATP + H2O = nicotinate beta-D-ribonucleotide + ADP + phosphate + diphosphate
- NadD, Nicotinate mononucleotide adenylyltransferase (COG1057; EC 2.7.7.18): CELAL_RS08680 (WP_013550531.1, 196 aa)
  nicotinate beta-D-ribonucleotide + ATP + H(+) = deamido-NAD(+) + diphosphate
- NadE, NAD+ synthase (COG0171; EC 6.3.1.5): CELAL_RS10935 (WP_013550971.1, 262 aa)
  deamido-NAD(+) + NH4(+) + ATP = AMP + diphosphate + NAD(+) + H(+)
- PncC, Nicotinamide mononucleotide deamidase (COG1546; EC 3.5.1.42): CELAL_RS12065 (WP_013551187.1, 416 aa)
  beta-nicotinamide D-ribonucleotide + H2O = nicotinate beta-D-ribonucleotide + NH4(+)
- NadR3, Ribosylnicotinamide kinase (COG3172; EC 2.7.1.22): CELAL_RS05305 (WP_013549885.1, 187 aa)
  beta-nicotinamide D-riboside + ATP = beta-nicotinamide D-ribonucleotide + ADP + H(+)
Not found in this genome: NadB (COG0029), NadA (COG0379), NadR (COG1056)
